DTTP biosynthesis in Deinococcus puniceus

Class: Pyrimidine metabolism. Proteins placed by automatic annotation (unreviewed entries).

Member: thymidylate synthase (FAD) (EC 2.1.1.148). Genes: thyX (SU48_11075, A0A172TAZ4)
  dUMP + (6R)-5,10-methylene-5,6,7,8-tetrahydrofolate + NADPH + H(+) = dTMP + (6S)-5,6,7,8-tetrahydrofolate + NADP(+) [RHEA:29043]
